Pectin degradation in Pyricularia oryzae 70-15

Class: Glycan metabolism. Proteins placed by automatic annotation (unreviewed entries).

Sub-pathway: 2-dehydro-3-deoxy-D-gluconate from pectin
Step 1 of 5: pectinesterase (EC 3.1.1.11). Genes: MGG_00618 (G4NB63)
  [(1->4)-alpha-D-galacturonosyl methyl ester](n) + n H2O = [(1->4)-alpha-D-galacturonosyl](n) + n methanol + n H(+) [RHEA:22380]
